# Terpenoid backbone biosynthesis - Enhydra lutris kenyoni (northern sea otter)
KEGG pathway elk00900
Organism: Enhydra lutris kenyoni (northern sea otter) (Eukaryotes > Animals > Mammals > Carnivora)
Derived from the reference map by orthology, which does not show that the pathway is active here.
Class: Metabolism > Metabolism of terpenoids and polyketides

## C5 isoprenoid biosynthesis, mevalonate pathway (module M00095, complete in this genome)
Step 1: Acetyl-CoA <=> Acetoacetyl-CoA. 2 Acetyl-CoA <=> CoA + Acetoacetyl-CoA (R00238, EC 2.3.1.9). Catalysed by acetyl-CoA C-acetyltransferase: 111153681, 111158670.
Step 2: Acetoacetyl-CoA + Acetyl-CoA => (S)-3-Hydroxy-3-methylglutaryl-CoA. (S)-3-Hydroxy-3-methylglutaryl-CoA + CoA <=> Acetyl-CoA + H2O + Acetoacetyl-CoA (R01978, EC 2.3.3.10). Catalysed by hydroxymethylglutaryl-CoA synthase: 111140873, 111143301.
Step 3: (S)-3-Hydroxy-3-methylglutaryl-CoA => (R)-Mevalonate. (R)-Mevalonate + CoA + 2 NADP+ <=> (S)-3-Hydroxy-3-methylglutaryl-CoA + 2 NADPH + 2 H+ (R02082, EC 1.1.1.34). Catalysed by hydroxymethylglutaryl-CoA reductase (NADPH): 111140105, 111148417.
Step 4: (R)-Mevalonate => (R)-5-Phosphomevalonate. ATP + (R)-Mevalonate <=> ADP + (R)-5-Phosphomevalonate (R02245, EC 2.7.1.36). Catalysed by mevalonate kinase: 111156447.
Step 5: (R)-5-Phosphomevalonate => (R)-5-Diphosphomevalonate. ATP + (R)-5-Phosphomevalonate <=> ADP + (R)-5-Diphosphomevalonate (R03245, EC 2.7.4.2). Catalysed by phosphomevalonate kinase: 111138917.
Step 6: (R)-5-Diphosphomevalonate => Isopentenyl diphosphate. ATP + (R)-5-Diphosphomevalonate <=> ADP + Orthophosphate + Isopentenyl diphosphate + CO2 (R01121, EC 4.1.1.33). Catalysed by diphosphomevalonate decarboxylase: 111152981.
Step 7: Isopentenyl diphosphate <=> Dimethylallyl diphosphate (R01123, EC 5.3.3.2). Catalysed by isopentenyl-diphosphate Delta-isomerase: 111158623.

## C10-C20 isoprenoid biosynthesis, non-plant eukaryotes (module M00367, complete in this genome)
Step 1: Dimethylallyl diphosphate + Isopentenyl diphosphate => Geranyl diphosphate. Dimethylallyl diphosphate + Isopentenyl diphosphate <=> Diphosphate + Geranyl diphosphate (R01658, EC 2.5.1.1). Catalysed by farnesyl diphosphate synthase: 111139000; geranylgeranyl diphosphate synthase, type III: 111160525.
Step 2: Geranyl diphosphate + Isopentenyl diphosphate => trans,trans-Farnesyl diphosphate. Geranyl diphosphate + Isopentenyl diphosphate <=> Diphosphate + trans,trans-Farnesyl diphosphate (R02003, EC 2.5.1.10). Catalysed by farnesyl diphosphate synthase: 111139000; geranylgeranyl diphosphate synthase, type III: 111160525.
Step 3: trans,trans-Farnesyl diphosphate + Isopentenyl diphosphate => Geranylgeranyl diphosphate. trans,trans-Farnesyl diphosphate + Isopentenyl diphosphate <=> Diphosphate + Geranylgeranyl diphosphate (R02061, EC 2.5.1.29). Catalysed by geranylgeranyl diphosphate synthase, type III: 111160525.

## Further reactions
- trans,trans-Farnesyl diphosphate => ditrans,polycis-Polyprenyl diphosphate. trans,trans-Farnesyl diphosphate + n Isopentenyl diphosphate <=> ditrans,polycis-Polyprenyl diphosphate + n Diphosphate (R05556, EC 2.5.1.87). Catalysed by ditrans,polycis-polyprenyl diphosphate synthase: 111154780; dehydrodolichyl diphosphate syntase complex subunit NUS1: NUS1 (111147663).
- trans,trans-Farnesyl diphosphate => all-trans-Decaprenyl diphosphate. trans,trans-Farnesyl diphosphate + 7 Isopentenyl diphosphate <=> all-trans-Decaprenyl diphosphate + 7 Diphosphate (R09249, EC 2.5.1.91). Catalysed by decaprenyl-diphosphate synthase subunit 1: PDSS1 (111139701); decaprenyl-diphosphate synthase subunit 2: PDSS2 (111158280).
- trans,trans-Farnesyl diphosphate => S-Farnesyl protein. trans,trans-Farnesyl diphosphate + Protein-cysteine <=> S-Farnesyl protein + Diphosphate (R09844, EC 2.5.1.58). Catalysed by protein farnesyltransferase subunit beta: FNTB (111158098); protein farnesyltransferase/geranylgeranyltransferase type-1 subunit alpha: FNTA (111144545).
- S-Farnesyl protein => Protein C-terminal S-farnesyl-L-cysteine. S-Farnesyl protein + H2O <=> Protein C-terminal S-farnesyl-L-cysteine + Peptide (R09845, EC 3.4.24.84). Catalysed by STE24 endopeptidase: 111143391; intramembrane prenyl-peptidase: 111150284.
- Protein C-terminal S-farnesyl-L-cysteine => Protein C-terminal S-farnesyl-L-cysteine methyl ester. S-Adenosyl-L-methionine + Protein C-terminal S-farnesyl-L-cysteine <=> S-Adenosyl-L-homocysteine + Protein C-terminal S-farnesyl-L-cysteine methyl ester (R04496, EC 2.1.1.100). Catalysed by protein-S-isoprenylcysteine O-methyltransferase: 111154890.
- Farnesylcysteine => 2-trans,6-trans-Farnesal. Farnesylcysteine + Oxygen + H2O <=> 2-trans,6-trans-Farnesal + L-Cysteine + Hydrogen peroxide (R09562, EC 1.8.3.5, 1.8.3.6). Catalysed by prenylcysteine oxidase / farnesylcysteine lyase: PCYOX1L (111140975), 111148173.

## Modules complete in this genome
- C10-C20 isoprenoid biosynthesis, non-plant eukaryotes (M00367)
- C5 isoprenoid biosynthesis, mevalonate pathway (M00095)
